Dimethylallyl diphosphate biosynthesis in Marinomonas fungiae

Class: Isoprenoid biosynthesis. Proteins placed by automatic annotation (unreviewed entries).

Sub-pathway: dimethylallyl diphosphate from (2E)-4-hydroxy-3-methylbutenyl diphosphate
Step 1 of 1: 4-hydroxy-3-methylbut-2-enyl diphosphate reductase (EC 1.17.7.4). Genes: ispH (Ga0061065_104347, A0A0K6ILE6)
  isopentenyl diphosphate + 2 oxidized [2Fe-2S]-[ferredoxin] + H2O = (2E)-4-hydroxy-3-methylbut-2-enyl diphosphate + 2 reduced [2Fe-2S]-[ferredoxin] + 2 H(+) [RHEA:24488]
  dimethylallyl diphosphate + 2 oxidized [2Fe-2S]-[ferredoxin] + H2O = (2E)-4-hydroxy-3-methylbut-2-enyl diphosphate + 2 reduced [2Fe-2S]-[ferredoxin] + 2 H(+) [RHEA:24825]
